D-myo-inositol-5-phosphate metabolism

Organism: Citrullus lanatus subsp. vulgaris cv. Charleston Gray
Source: WatermelonCyc enzyme list, placed on PMN pathways by enzyme name (computationally predicted pathway/genome database)

Identifier: PWY-6367
Pathway class: Cyclitol Biosynthesis; Phospholipid Biosynthesis
Linked pathways: 1-phosphatidyl-1D-myo-inositol 3,5-bisphosphate -> 3-phosphoinositide biosynthesis; D-myo-inositol (1,4,5)-trisphosphate -> D-myo-inositol (1,4,5)-trisphosphate degradation -> D-myo-inositol (1,3,4)-trisphosphate biosynthesis
Evidence in the reference record: experimental
References: PMID 18774718

Summary (from the reference record of this pathway):
General Background myo-Inositol-containing phospholipids play an important role in the control of cellular functions within eukaryotic cells, being part of the intracellular signal transductions pathways from various regulators, including hormones, neurotransmitters, growth factors, and serum [PMID 164246]. When these regulators interact with their receptors in cell membranes, they induce the hydrolysis of certain phosphoinositides to produce second messenger molecules. phosphatidylinositol 5-phosphate was discovered in 1997 in mammalian fibroblasts as a source for phosphatidylinositol 4,5-bisphosphate [PMID 9367159], and is still considered the least-characterized member of the phosphoinositol family. It is believed to play a role as a regulator of membrane trafficking [PMID 18774718]. The best established pathway for the synthesis of phosphatidylinositol 5-phosphate is the dephosphorylation of 1-phosphatidyl-1D-myo-inositol 3,5-bisphosphate, catalyzed by a number of myotubularin-related phosphatases, such as MTMR3 [PMID 11676921] and MTMR14 [PMID 17008356]. Another source for the compound is the removal of the 4-phosphate group from a 1-phosphatidyl-1D-myo-inositol 4,5-bisphosphate by either of two dedicated phsphatases, encoded by TMEM55A and TMEM55B [PMID 16365287]. It has been shown that phosphatidylinositol 5-phosphate is phosphorylated to a 1-phosphatidyl-1D-myo-inositol 4,5-bisphosphate by phosphatidylinositol-5-phosphate 4-kinase, encoded by PIP4K2A [PMID 9367159]. However, the concentration of phosphatidylinositol 5-phosphate in the cell is very low (about 2% of phosphatidylinositol 4-phosphate), and thus it is unlikely that its main role is as a source of a 1-phosphatidyl-1D-myo-inositol 4,5-bisphosphate biosynthesis. However, the exact role of this compound in the cell is still unknown.

Reaction steps:
1. a 1-phosphatidyl-1D-myo-inositol 4,5-bisphosphate + H2O => a 1-phosphatidyl-1D-myo-inositol 5-phosphate + phosphate (EC 3.1.3.78; RXN-9779)
   no enzyme is linked to this step in the database
   follows step 3
2. 1-phosphatidyl-1D-myo-inositol 3,5-bisphosphate + H2O => a 1-phosphatidyl-1D-myo-inositol 5-phosphate + phosphate (EC 3.1.3.95; RXN-10958)
   enzyme: phosphatidylinositol-3,5-bisphosphate 3-phosphatase, encoded by CLCG08G008030
3. a 1-phosphatidyl-1D-myo-inositol 5-phosphate + ATP => a 1-phosphatidyl-1D-myo-inositol 4,5-bisphosphate + ADP + H+ (EC 2.7.1.149; 2.7.1.149-RXN)
   no enzyme is linked to this step in the database
   follows step 1
4. a 1-phosphatidyl-1D-myo-inositol 4,5-bisphosphate + H2O => a 1,2-diacyl-sn-glycerol + D-myo-inositol (1,4,5)-trisphosphate + H+ (EC 3.1.4.11; 3.1.4.11-RXN)
   enzyme: 1-phosphatidylinositol-4,5-bisphosphate phosphodiesterase, encoded by CLCG11G006150, CLCG07G004180, CLCG03G000740, CLCG05G019820

Genes (5): CLCG08G008030, CLCG11G006150, CLCG07G004180, CLCG03G000740, CLCG05G019820
